One subsystem of EMBL GEMs Mycoplasma elephantis ATCC 51980, a genome-scale metabolic model of Mycoplasma elephantis ATCC 51980: 5 reactions and 3 genes.
The model file names no subsystems; reactions are grouped by the subsystem or pathway that their identifiers have in BiGG, VMH, KEGG or MetaCyc, so a group may be only a fragment of its pathway.

- ATP + Deamino-NAD+ + L-Glutamine + H2O => AMP + L-Glutamate + H+ + NAD+ + Diphosphate in the cytosol. Nicotinate-mononucleotide adenylyltransferase (EC 6.3.5.1), encoded by WP_036436659.1.
- H2O + NMN => Phosphate + N Ribosylnicotinamide C11H15N2O5 in the cytosol. Nicotinamide ribonucleotide phosphohydrolase (EC 3.1.3.5), encoded by WP_027334227.1.
- Phosphate + N Ribosylnicotinamide C11H15N2O5 <=> H+ + Nicotinamide + Alpha-D-Ribose 1-phosphate in the cytosol. Purine nucleoside phosphorylase (EC 2.4.2.1), encoded by WP_027334119.1.
- ATP + Nicotinate D-ribonucleoside => ADP + H+ + Nicotinate D-ribonucleotide in the cytosol. Nicotinate D-ribonucleotide synthase (ATP) (EC 2.7.1.173), encoded by WP_027334227.1.
- H2O + Nicotinate D-ribonucleotide => Phosphate + Nicotinate D-ribonucleoside in the cytosol. 5'-nucleotidase (EC 3.1.3.5), no gene assigned.

Genes: WP_036436659.1, WP_027334227.1, WP_027334119.1

Subsystem: NAD Metabolism